L-methionine biosynthesis via salvage pathway in Empedobacter tilapiae

Class: Amino-acid biosynthesis. Proteins placed by automatic annotation (unreviewed entries).

Other members. Genes: E4J94_03135 (A0A4Z1CBN9)
